Organism: Phocaeicola vulgatus CL09T03C04. Proteins placed by automatic annotation (unreviewed entries).

Member: aldose 1-epimerase (EC 5.1.3.3). Genes: HMPREF1058_00756 (I9A2L0), HMPREF1058_00753 (I9A3N9), HMPREF1058_02797 (I9IRU2), HMPREF1058_00859 (I9UIH6)
  alpha-D-glucose = beta-D-glucose [RHEA:10264]

Pathway: hexose metabolism (carbohydrate metabolism) in Phocaeicola vulgatus CL09T03C04.
